MapMan bin: Protein homeostasis > proteolysis > metallopeptidase activities > FtsH endopeptidase activities > FtsH mitochondrial protease complexes > FtsH3/10 matrix-AAA protease heterodimers > component Fts3/10
Species: Lolium perenne
Database: MapMan bin assignment (PLAZA 5.0)
Identifier: 19.4.5.8.1.2.1
Parent bin: Protein homeostasis > proteolysis > metallopeptidase activities > FtsH endopeptidase activities > FtsH mitochondrial protease complexes > FtsH3/10 matrix-AAA protease heterodimers

Genes assigned to this bin (2):
- V3.Lp_chr1_0G15058
- V3.Lp_chr3_0G19982
